Nitrate reduction (assimilation) in Enterococcus ureilyticus

Class: Nitrogen metabolism. Proteins placed by automatic annotation (unreviewed entries).

Other members. Genes: BCR24_10810 (A0A1E5HF01)
